Lysine degradation - Pantoea eucalypti
KEGG pathway pey00310
Organism: Pantoea eucalypti (Prokaryotes > Bacteria > Enterobacteria > Pantoea)
Genes are placed on KEGG's reference pathway by orthology. The organism may not use every step.
Class: Metabolism > Amino acid metabolism

## Reactions
5-Aminopentanoate <=> 5-Oxopentanoate. 5-Aminopentanoate + 2-Oxoglutarate <=> 5-Oxopentanoate + L-Glutamate (R02274, EC 2.6.1.48). Catalysed by 4-aminobutyrate aminotransferase / (S)-3-amino-2-methylpropionate transaminase / 5-aminovalerate transaminase: gabT (EE896_07335).
5-Oxopentanoate <=> Glutarate. 5-Oxopentanoate + NAD+ + H2O <=> Glutarate + NADH + H+ (R02401, EC 1.2.1.20). Catalysed by succinate-semialdehyde dehydrogenase / glutarate-semialdehyde dehydrogenase: EE896_07275, EE896_02490, EE896_12615.
Crotonoyl-CoA => (S)-3-Hydroxybutanoyl-CoA. (S)-3-Hydroxybutanoyl-CoA <=> Crotonoyl-CoA + H2O (R03026, EC 4.2.1.17). Catalysed by 3-hydroxyacyl-CoA dehydrogenase / enoyl-CoA hydratase / 3-hydroxybutyryl-CoA epimerase: fadJ (EE896_05945); 3-hydroxyacyl-CoA dehydrogenase / enoyl-CoA hydratase / 3-hydroxybutyryl-CoA epimerase / enoyl-CoA isomerase: fadB (EE896_18110).
(S)-3-Hydroxybutanoyl-CoA <=> Acetoacetyl-CoA. (S)-3-Hydroxybutanoyl-CoA + NAD+ <=> Acetoacetyl-CoA + NADH + H+ (R01975, EC 1.1.1.35). Catalysed by 3-hydroxyacyl-CoA dehydrogenase / enoyl-CoA hydratase / 3-hydroxybutyryl-CoA epimerase: fadJ; 3-hydroxyacyl-CoA dehydrogenase / enoyl-CoA hydratase / 3-hydroxybutyryl-CoA epimerase / enoyl-CoA isomerase: fadB.
L-Lysine <=> D-Lysine (R00460, EC 5.1.1.10). Catalysed by amino-acid racemase: EE896_19490.
2-Oxoadipate => (R)-2-Hydroxyglutarate. 2-Oxoadipate + Oxygen <=> (R)-2-Hydroxyglutarate + CO2 (R13011, EC 1.13.11.93). Catalysed by 2-oxoadipate dioxygenase/decarboxylase: EE896_09295.
(R)-2-Hydroxyglutarate <=> 2-Oxoglutarate (R13036, EC 1.1.-.-). Catalysed by (R)-2-hydroxyglutarate dehydrogenase: EE896_10595.
[Dihydrolipoyllysine-residue succinyltransferase] S-glutaryldihydrolipoyllysine => Glutaryl-CoA. Glutaryl-CoA + Enzyme N6-(dihydrolipoyl)lysine <=> CoA + [Dihydrolipoyllysine-residue succinyltransferase] S-glutaryldihydrolipoyllysine (R02571, EC 2.3.1.61). Catalysed by 2-oxoglutarate dehydrogenase E2 component (dihydrolipoamide succinyltransferase): odhB (EE896_13805).
Enzyme N6-(dihydrolipoyl)lysine => Enzyme N6-(lipoyl)lysine. Enzyme N6-(dihydrolipoyl)lysine + NAD+ <=> Enzyme N6-(lipoyl)lysine + NADH + H+ (R07618, EC 1.8.1.4). Catalysed by dihydrolipoyl dehydrogenase: lpdA (EE896_15845).
L-Lysine => Cadaverine. L-Lysine <=> Cadaverine + CO2 (R00462, EC 4.1.1.18). Catalysed by lysine decarboxylase: ldcC (EE896_15495).
4-Trimethylammoniobutanal => 4-Trimethylammoniobutanoate. 4-Trimethylammoniobutanal + NAD+ + H2O <=> 4-Trimethylammoniobutanoate + NADH + H+ (R03283, EC 1.2.1.3). Catalysed by aldehyde dehydrogenase (NAD+): EE896_07280.
